Methylglyoxal Metabolism in Flavobacterium succinicans LMG 10402
Subsystem of EMBL GEMs Flavobacterium succinicans LMG 10402, a genome-scale metabolic model of Flavobacterium succinicans LMG 10402. It holds 4 reactions and 4 genes.
The model file names no subsystems; reactions are grouped by the subsystem or pathway that their identifiers have in BiGG, VMH, KEGG or MetaCyc, so a group may be only a fragment of its pathway.

1. Methylglyoxal synthase (MGSA), EC 4.2.3.3
   Dihydroxyacetone phosphate → Methylglyoxal + Phosphate  (cytosol)
   Genes: WP_024981852.1 (can also be spontaneous)

2. Aldose reductase (methylglyoxal) (ALR2), EC 1.1.1.-
   H+ + Methylglyoxal + NADPH → Acetol + NADP+  (cytosol)
   Genes: WP_024980665.1

3. Lactoylglutathione lyase (LGTHL), EC 4.4.1.5
   Reduced glutathione + Methylglyoxal → (R)-S-Lactoylglutathione  (cytosol)
   Genes: WP_024980959.1

4. Hydroxyacylglutathione hydrolase (GLYOX), EC 3.1.2.6
   H2O + (R)-S-Lactoylglutathione → Reduced glutathione + H+ + D-Lactate  (cytosol)
   Genes: WP_024980846.1